L-threonine biosynthesis in Cohnella pontilimi

Class: Amino-acid biosynthesis. Proteins placed by automatic annotation (unreviewed entries).

Sub-pathway: L-threonine from L-aspartate
Step 1 of 5: aspartate kinase (EC 2.7.2.4). Genes: dapG (E5161_04340, A0A4U0FFI1), E5161_03535 (A0A4U0FHG7)
  L-aspartate + ATP = 4-phospho-L-aspartate + ADP [RHEA:23776]
Step 2 of 5: aspartate-semialdehyde dehydrogenase (EC 1.2.1.11). Genes: asd (E5161_04345, A0A4U0FE44)
  L-aspartate 4-semialdehyde + phosphate + NADP(+) = 4-phospho-L-aspartate + NADPH + H(+) [RHEA:24284]
Step 3 of 5: homoserine dehydrogenase (EC 1.1.1.3). Genes: E5161_13575 (A0A4U0F9W7)
  L-homoserine + NADP(+) = L-aspartate 4-semialdehyde + NADPH + H(+) [RHEA:15761]
Step 4 of 5: homoserine kinase (EC 2.7.1.39). Genes: thrB (E5161_13565, A0A4V5LS16)
  L-homoserine + ATP = O-phospho-L-homoserine + ADP + H(+) [RHEA:13985]
Step 5 of 5: threonine synthase (EC 4.2.3.1). Genes: E5161_13570 (A0A4U0F9X8)
  O-phospho-L-homoserine + H2O = L-threonine + phosphate [RHEA:10840]
